A KEGG organism pathway
Organism: Pandoraea vervacti (Prokaryotes > Bacteria > Betaproteobacteria > Pandoraea)
Projected from a reference pathway through KEGG orthologs, so not all of it need apply to this organism.

Reaction sequence 1:
(1) Oxaloacetate + Propanoyl-CoA <=> 2-Methylcitrate. 2-Methylcitrate + CoA <=> Propanoyl-CoA + Oxaloacetate + H2O (R00931, EC 2.3.3.5). Catalysed by 2-methylcitrate synthase: UC34_15785.
(2) 2-Methylcitrate => 2-Methyl-trans-aconitate. 2-Methylcitrate <=> 2-Methyl-trans-aconitate + H2O (R11263, EC 4.2.1.117). Catalysed by 2-methylcitrate dehydratase (2-methyl-trans-aconitate forming): UC34_15780.
(3) 2-Methyl-trans-aconitate <=> (Z)-But-2-ene-1,2,3-tricarboxylate (R11264, EC 5.3.3.-). Catalysed by 2-methylaconitate isomerase: UC34_15775.
Alternative to steps 2-3: 2-Methylcitrate => (Z)-But-2-ene-1,2,3-tricarboxylate. 2-Methylcitrate <=> (Z)-But-2-ene-1,2,3-tricarboxylate + H2O (R04424, EC 4.2.1.79). Catalysed by 2-methylcitrate dehydratase: UC34_15770.
(4) (Z)-But-2-ene-1,2,3-tricarboxylate <=> (2S,3R)-3-Hydroxybutane-1,2,3-tricarboxylate. (2S,3R)-3-Hydroxybutane-1,2,3-tricarboxylate <=> (Z)-But-2-ene-1,2,3-tricarboxylate + H2O (R04425, EC 4.2.1.99). Catalysed by aconitate hydratase 2 / 2-methylisocitrate dehydratase: UC34_15400; aconitate hydratase A / 2-methylisocitrate dehydratase: UC34_09330.
(5) (2S,3R)-3-Hydroxybutane-1,2,3-tricarboxylate <=> Succinate. (2S,3R)-3-Hydroxybutane-1,2,3-tricarboxylate <=> Pyruvate + Succinate (R00409, EC 4.1.3.30). Catalysed by isocitrate/methylisocitrate lyase: UC34_10890; methylisocitrate lyase: UC34_15790.
(6) Succinate => Fumarate. Quinone + Succinate <=> Hydroquinone + Fumarate (R02164, EC 1.3.5.1). Catalysed by succinate dehydrogenase flavoprotein subunit: UC34_09360; succinate dehydrogenase iron-sulfur subunit: UC34_09365; succinate dehydrogenase cytochrome b subunit: UC34_09350; succinate dehydrogenase membrane anchor subunit: UC34_09355.
(7) Fumarate => (S)-Malate. (S)-Malate <=> Fumarate + H2O (R01082, EC 4.2.1.2). Catalysed by fumarate hydratase, class I: UC34_04900; fumarate hydratase, class II: UC34_24320.
(8) (S)-Malate => Oxaloacetate. (S)-Malate + NAD+ <=> Oxaloacetate + NADH + H+ (R00342, EC 1.1.1.37). Catalysed by malate dehydrogenase: UC34_09340. Alternatively: (S)-Malate + Quinone <=> Oxaloacetate + Hydroquinone (R00361, EC 1.1.5.4). Catalysed by malate dehydrogenase (quinone): UC34_12570.

Further reactions:
Propenoyl-CoA <=> 3-Hydroxypropionyl-CoA. 3-Hydroxypropionyl-CoA <=> Propenoyl-CoA + H2O (R03045, EC 4.2.1.17). Catalysed by enoyl-CoA hydratase: UC34_21850.
3-Oxopropanoate => Acetyl-CoA. 3-Oxopropanoate + CoA + NAD+ <=> Acetyl-CoA + CO2 + NADH + H+ (R00705, EC 1.2.1.18, 1.2.1.27). Catalysed by malonate-semialdehyde dehydrogenase (acetylating) / methylmalonate-semialdehyde dehydrogenase: UC34_16235, UC34_20655.
3-Oxopropanoate => Acetyl-CoA. 3-Oxopropanoate + CoA + NADP+ <=> Acetyl-CoA + CO2 + NADPH + H+ (R00706, EC 1.2.1.18). Catalysed by malonate-semialdehyde dehydrogenase (acetylating) / methylmalonate-semialdehyde dehydrogenase: UC34_16235, UC34_20655.
Propanoyl-CoA <=> Propionyladenylate. Propionyladenylate + CoA <=> AMP + Propanoyl-CoA (R00926, EC 6.2.1.1, 6.2.1.17). Catalysed by acetyl-CoA synthetase: UC34_04915, UC34_07590, UC34_14590, UC34_15325; propionyl-CoA synthetase: UC34_16615.
Propionyladenylate <=> Propanoate. ATP + Propanoate <=> Diphosphate + Propionyladenylate (R01354, EC 6.2.1.1, 6.2.1.17). Catalysed by acetyl-CoA synthetase: UC34_04915, UC34_07590, UC34_14590, UC34_15325; propionyl-CoA synthetase: UC34_16615.
Propanoyl phosphate <=> Propanoyl-CoA. Propanoyl-CoA + Orthophosphate <=> Propanoyl phosphate + CoA (R00921, EC 2.3.1.8). Catalysed by phosphate acetyltransferase: UC34_04020.
Enzyme N6-(dihydrolipoyl)lysine => Enzyme N6-(lipoyl)lysine. Enzyme N6-(dihydrolipoyl)lysine + NAD+ <=> Enzyme N6-(lipoyl)lysine + NADH + H+ (R07618, EC 1.8.1.4). Catalysed by dihydrolipoyl dehydrogenase: UC34_09945, UC34_14525.
Propenoyl-CoA => Propanoyl-CoA. Propanoyl-CoA + NADP+ <=> Propenoyl-CoA + NADPH + H+ (R00919, EC 1.3.1.-). Catalysed by acrylyl-CoA reductase (NADPH): UC34_11745.
3-Oxopropanoate <=> beta-Alanine. L-Alanine + 3-Oxopropanoate <=> Pyruvate + beta-Alanine (R00907, EC 2.6.1.18). Catalysed by beta-alanine--pyruvate transaminase: UC34_01650.
Acetyl-CoA => Malonyl-CoA. ATP + Acetyl-CoA + HCO3- <=> ADP + Orthophosphate + Malonyl-CoA (R00742, EC 6.4.1.2). Catalysed by acetyl-CoA carboxylase, biotin carboxylase subunit: UC34_12405, UC34_21510; acetyl-CoA carboxylase carboxyl transferase subunit alpha: UC34_09575; acetyl-CoA carboxylase carboxyl transferase subunit beta: UC34_09445; acetyl-CoA carboxylase biotin carboxyl carrier protein: UC34_21505.
Malonyl-CoA => Acetyl-CoA. Malonyl-CoA <=> Acetyl-CoA + CO2 (R00233, EC 4.1.1.9). Catalysed by malonyl-CoA decarboxylase: UC34_06270.
(S)-Methylmalonate semialdehyde => Propanoyl-CoA. (S)-Methylmalonate semialdehyde + CoA + NAD+ <=> Propanoyl-CoA + CO2 + NADH + H+ (R00935, EC 1.2.1.27). Catalysed by malonate-semialdehyde dehydrogenase (acetylating) / methylmalonate-semialdehyde dehydrogenase: UC34_16235, UC34_20655.
Succinate <=> Succinyl-CoA. ATP + Succinate + CoA <=> ADP + Orthophosphate + Succinyl-CoA (R00405, EC 6.2.1.5). Catalysed by succinyl-CoA synthetase alpha subunit: UC34_20960; succinyl-CoA synthetase beta subunit: UC34_20965.
2-Hydroxybutanoic acid <=> 2-Oxobutanoate. 2-Hydroxybutanoic acid + NAD+ <=> 2-Oxobutanoate + NADH + H+ (R01000, EC 1.1.1.27). Catalysed by L-lactate dehydrogenase: UC34_11575.
Glycerone phosphate => Methylglyoxal. Glycerone phosphate <=> Methylglyoxal + Orthophosphate (R01016, EC 4.2.3.3). Catalysed by methylglyoxal synthase: UC34_18765.

This pathway is Propanoate metabolism - Pandoraea vervacti.
KEGG pathway pve00640
Class: Metabolism > Carbohydrate metabolism

Modules complete in this genome:
Methylcitrate cycle (M00982)
